A KEGG organism pathway
Organism: Cryptomeria japonica (Japanese cedar) (Eukaryotes > Plants > other Seed plants > Cypress family)
The steps and any description are KEGG's general ones. This genome's genes are matched to them by orthology.

Genes:
131067441: histone acetyltransferase HAC12 isoform X1 [K04498; EC 2.3.1.48]
131060598: histone acetyltransferase [K06062; EC 2.3.1.48]
131067383: peptidyl-prolyl cis-trans isomerase NIMA-interacting 1 [K09578; EC 5.2.1.8]
131044330: SWI/SNF-related matrix-associated actin-dependent regulator of chromatin subfamily B member 1 [K11648]
131028178: charged multivesicular body protein 6 [K12195]
131077376: programmed cell death 6-interacting protein [K12200]
131052777: exportin-1 [K14290]
131031319: transcription elongation factor SPT4 [K15171]
131049324: cyclin-T1-4 [K15188]
131052561: cyclin-T1-3 [K15188]
131041362: deoxynucleoside triphosphate triphosphohydrolase SAMHD1 [K22544; EC 3.1.5.-]

The pathway described above: Viral life cycle - HIV-1 - Cryptomeria japonica (Japanese cedar)
KEGG pathway cjf03250
Class: Genetic Information Processing > Information processing in viruses
